Organism: Horticoccus luteus KSB-15, genome GCF_019464535.1 (Verrucomicrobiota); 8 of 10 orthologous groups of one pathway present.

- ThrA, Homoserine dehydrogenase (COG0460; EC 1.1.1.3): K0B96_RS08035 (WP_220165881.1, 442 aa)
  (1) L-homoserine + NAD(+) = L-aspartate 4-semialdehyde + NADH + H(+). (2) L-homoserine + NADP(+) = L-aspartate 4-semialdehyde + NADPH + H(+)
- MetC, Cystathionine gamma-synthase (COG0626; EC 2.5.1.48): K0B96_RS01400 (WP_220162983.1, 592 aa), K0B96_RS02290 (WP_220163372.1, 383 aa), K0B96_RS13575 (WP_220161426.1, 421 aa), K0B96_RS15390 (WP_220161772.1, 498 aa), K0B96_RS16580 (WP_220162061.1, 388 aa)
  O-succinyl-L-homoserine + L-cysteine = L,L-cystathionine + succinate + H(+)
- MET2, Homoserine O-acetyltransferase (COG2021; EC 2.3.1.31): K0B96_RS01100 (WP_220162873.1, 399 aa)
  L-homoserine + acetyl-CoA = O-acetyl-L-homoserine + CoA
- MET17, O-acetylhomoserine sulfhydrylase (COG2873; EC 2.5.1.49): K0B96_RS15305 (WP_220161755.1, 432 aa)
  O-acetyl-L-homoserine + methanethiol = L-methionine + acetate + H(+)
- MetE, Methionine synthase II (cobalamin-independent) (COG0620; EC 2.1.1.14): K0B96_RS13470 (WP_220161406.1, 338 aa)
  5-methyltetrahydropteroyltri-L-glutamate + L-homocysteine = tetrahydropteroyltri-L-glutamate + L-methionine
- MetH1, Methionine synthase I (cobalamin-dependent), methyltransferase domain (COG0646; EC 2.1.1.13): K0B96_RS02385 (WP_220163417.1, 369 aa), K0B96_RS08575 (WP_220166111.1, 639 aa)
  (6S)-5-methyl-5,6,7,8-tetrahydrofolate + L-homocysteine = (6S)-5,6,7,8-tetrahydrofolate + L-methionine
- MetH2, Methionine synthase I, cobalamin-binding domain (COG1410; EC 2.1.1.13): K0B96_RS02380 (WP_220163415.1, 904 aa)
  (6S)-5-methyl-5,6,7,8-tetrahydrofolate + L-homocysteine = (6S)-5,6,7,8-tetrahydrofolate + L-methionine
- MetK, S-adenosylmethionine synthetase (COG0192; EC 2.5.1.6): K0B96_RS10030 (WP_220160768.1, 407 aa)
  L-methionine + ATP + H2O = S-adenosyl-L-methionine + phosphate + diphosphate
Not found in this genome: MetA (COG1897), MetK2 (COG1812)

Pathway or system: Methionine biosynthesis.
